# Porphyrin metabolism - Ferroglobus placidus
KEGG pathway fpl00860
Organism: Ferroglobus placidus (Prokaryotes > Archaea > Methanobacteriota > Ferroglobus)
Derived from the reference map by orthology, which does not show that the pathway is active here.
Class: Metabolism > Metabolism of cofactors and vitamins

[Cobalamin biosynthesis, anaerobic, uroporphyrinogen III => sirohydrochlorin => cobyrinate a,c-diamide (module M00924, partly present)]
1. Uroporphyrinogen III => Precorrin 2. 2 S-Adenosyl-L-methionine + Uroporphyrinogen III <=> 2 S-Adenosyl-L-homocysteine + Precorrin 2 (R03194, EC 2.1.1.107). Catalysed by uroporphyrin-III C-methyltransferase: Ferp_1772, Ferp_2131.
2. Precorrin 2 => Sirohydrochlorin. Precorrin 2 + NAD+ <=> Sirohydrochlorin + NADH + H+ (R03947, EC 1.3.1.76). Catalysed by precorrin-2 dehydrogenase: Ferp_0012.
3. Sirohydrochlorin => Cobalt-sirohydrochlorin. Sirohydrochlorin + Cobalt ion <=> Cobalt-sirohydrochlorin + 2 H+ (R05807, EC 4.99.1.3). Catalysed by sirohydrochlorin cobaltochelatase: Ferp_0608.
4. Cobalt-sirohydrochlorin => Cobalt-factor III. Cobalt-sirohydrochlorin + S-Adenosyl-L-methionine <=> Cobalt-factor III + S-Adenosyl-L-homocysteine (R05808, EC 2.1.1.151). Catalysed by precorrin-2/cobalt-factor-2 C20-methyltransferase: Ferp_2274.
5. Cobalt-factor III => Cobalt-precorrin 4. S-Adenosyl-L-methionine + Cobalt-factor III + Reduced acceptor <=> S-Adenosyl-L-homocysteine + Cobalt-precorrin 4 + Acceptor (R11580, EC 2.1.1.272). Catalysed by precorrin-3B C17-methyltransferase / cobalt-factor III methyltransferase: Ferp_2277.
6. Cobalt-precorrin 4 => Cobalt-precorrin 5A. Cobalt-precorrin 4 + S-Adenosyl-L-methionine <=> Cobalt-precorrin 5A + S-Adenosyl-L-homocysteine (R05810, EC 2.1.1.271). Catalysed by precorrin-4/cobalt-precorrin-4 C11-methyltransferase: Ferp_2275.
7. Cobalt-precorrin 5A => Cobalt-precorrin 5B. Cobalt-precorrin 5A + H2O <=> Cobalt-precorrin 5B + Acetaldehyde (R07772, EC 3.7.1.12). Catalysed by cobalt-precorrin 5A hydrolase: Ferp_2276.
8. Cobalt-precorrin 5B => Cobalt-precorrin 6. Cobalt-precorrin 5B + S-Adenosyl-L-methionine <=> Cobalt-precorrin 6 + S-Adenosyl-L-homocysteine (R07773, EC 2.1.1.195). Catalysed by cobalt-precorrin-5B (C1)-methyltransferase: Ferp_2279.
9. Cobalt-precorrin 6 => Cobalt-dihydro-precorrin 6. Reaction R05812. No gene is listed for this step.
10. Cobalt-dihydro-precorrin 6 => Cobalt-precorrin 7. Cobalt-dihydro-precorrin 6 + S-Adenosyl-L-methionine <=> Cobalt-precorrin 7 + S-Adenosyl-L-homocysteine + CO2 (R07774, EC 2.1.1.196). Catalysed by cobalt-precorrin-6B (C15)-methyltransferase: Ferp_2273.
11. Cobalt-precorrin 7 => Cobalt-precorrin 8. Cobalt-precorrin 7 + S-Adenosyl-L-methionine <=> Cobalt-precorrin 8 + S-Adenosyl-L-homocysteine (R07775, EC 2.1.1.289). Catalysed by cobalt-precorrin-7 (C5)-methyltransferase: Ferp_2280.
12. Cobalt-precorrin 8 <=> Cobyrinate (R05814, EC 5.4.99.60). Catalysed by precorrin-8X/cobalt-precorrin-8 methylmutase: Ferp_2278.
13. Cobyrinate => Cob(II)yrinate a,c diamide. Cobyrinate + 2 L-Glutamine + 2 ATP + 2 H2O <=> Cob(II)yrinate a,c diamide + 2 L-Glutamate + 2 ADP + 2 Orthophosphate (R05815, EC 6.3.5.11). Catalysed by cobyrinic acid a,c-diamide synthase: Ferp_1878.

[Siroheme biosynthesis, glutamyl-tRNA => siroheme (module M00846, partly present)]
1. L-Glutamyl-tRNA(Glu) => (S)-4-Amino-5-oxopentanoate. L-Glutamyl-tRNA(Glu) + NADPH + H+ <=> (S)-4-Amino-5-oxopentanoate + tRNA(Glu) + NADP+ (R04109, EC 1.2.1.70). Catalysed by glutamyl-tRNA reductase: Ferp_1768.
2. (S)-4-Amino-5-oxopentanoate => 5-Aminolevulinate. 5-Aminolevulinate <=> (S)-4-Amino-5-oxopentanoate (R02272, EC 5.4.3.8). Catalysed by glutamate-1-semialdehyde 2,1-aminomutase: Ferp_1134, Ferp_1770.
3. 5-Aminolevulinate => Porphobilinogen. 2 5-Aminolevulinate <=> Porphobilinogen + 2 H2O (R00036, EC 4.2.1.24). Catalysed by porphobilinogen synthase: Ferp_1769.
4. Porphobilinogen => Hydroxymethylbilane. 4 Porphobilinogen + H2O <=> Hydroxymethylbilane + 4 Ammonia (R00084, EC 2.5.1.61). Catalysed by hydroxymethylbilane synthase: Ferp_1771.
5. Hydroxymethylbilane => Uroporphyrinogen III. Hydroxymethylbilane <=> Uroporphyrinogen III + H2O (R03165, EC 4.2.1.75). Catalysed by uroporphyrinogen-III synthase: Ferp_0917.
6. Uroporphyrinogen III => Precorrin 2. Reaction R03194 (Ferp_1772, Ferp_2131), as in step 1 of module M00924.
7. Precorrin 2 => Sirohydrochlorin. Reaction R03947 (Ferp_0012), as in step 2 of module M00924.
8. Sirohydrochlorin => Siroheme. Reaction R02864. No gene is listed for this step.

[Cobalamin biosynthesis, cobyrinate a,c-diamide => cobalamin (module M00122, partly present)]
1. Cob(II)yrinate a,c diamide => Adenosyl cobyrinate a,c diamide. 2 ATP + 2 Cob(II)yrinate a,c diamide + [Reduced NADPH---hemoprotein reductase] <=> 2 Triphosphate + 2 Adenosyl cobyrinate a,c diamide + [Oxidized NADPH---hemoprotein reductase] (R12184, EC 2.5.1.17). Catalysed by cob(I)alamin adenosyltransferase: Ferp_1753.
2. Adenosyl cobyrinate a,c diamide => Adenosyl cobyrinate hexaamide. Adenosyl cobyrinate a,c diamide + 4 L-Glutamine + 4 ATP + 4 H2O <=> Adenosyl cobyrinate hexaamide + 4 L-Glutamate + 4 Orthophosphate + 4 ADP (R05225, EC 6.3.5.10). Catalysed by adenosylcobyric acid synthase: Ferp_1800.
3. Adenosyl cobyrinate hexaamide => Adenosyl cobinamide. ATP + Adenosyl cobyrinate hexaamide + (R)-1-Aminopropan-2-ol <=> ADP + Orthophosphate + Adenosyl cobinamide (R07302, EC 6.3.1.10). Catalysed by adenosylcobinamide-phosphate synthase: Ferp_1356.
4. Adenosyl cobinamide => Adenosyl cobinamide phosphate. Reaction R05221 or R06558. No gene is listed for this step.
Alternative to steps 3-4: Adenosyl cobyrinate hexaamide => Adenosyl cobinamide phosphate. Adenosyl cobyrinate hexaamide + D-1-Aminopropan-2-ol O-phosphate + ATP <=> Adenosyl cobinamide phosphate + ADP + Orthophosphate (R06529, EC 6.3.1.10). Catalysed by adenosylcobinamide-phosphate synthase: Ferp_1356.
5. Adenosyl cobinamide phosphate => Adenosine-GDP-cobinamide. Adenosyl cobinamide phosphate + GTP <=> Adenosine-GDP-cobinamide + Diphosphate (R05222, EC 2.7.7.62). Catalysed by adenosylcobinamide-phosphate guanylyltransferase: Ferp_1975.
6. New starting compound: Dimethylbenzimidazole => N1-(5-Phospho-alpha-D-ribosyl)-5,6-dimethylbenzimidazole. Reaction R04148. No gene is listed for this step.
7. N1-(5-Phospho-alpha-D-ribosyl)-5,6-dimethylbenzimidazole => alpha-Ribazole. Reaction R04594. No gene is listed for this step.
8. Adenosine-GDP-cobinamide + alpha-Ribazole => Cobamide coenzyme. Cobamide coenzyme + GMP <=> Adenosine-GDP-cobinamide + alpha-Ribazole (R05223, EC 2.7.8.26). Catalysed by adenosylcobinamide-GDP ribazoletransferase: Ferp_1974.

[Cobalamin biosynthesis, aerobic, uroporphyrinogen III => precorrin 2 => cobyrinate a,c-diamide (module M00925, partly present)]
1. Uroporphyrinogen III => Precorrin 2. Reaction R03194 (Ferp_1772, Ferp_2131), as in step 1 of module M00924.
2. Precorrin 2 => Precorrin 3A. S-Adenosyl-L-methionine + Precorrin 2 <=> S-Adenosyl-L-homocysteine + Precorrin 3A + H+ (R03948, EC 2.1.1.130). Catalysed by precorrin-2/cobalt-factor-2 C20-methyltransferase: Ferp_2274.
3. Precorrin 3A => Precorrin 3B. Reaction R05217. No gene is listed for this step.
4. Precorrin 3B => Precorrin 4. S-Adenosyl-L-methionine + Precorrin 3B <=> S-Adenosyl-L-homocysteine + Precorrin 4 (R05180, EC 2.1.1.131). Catalysed by precorrin-3B C17-methyltransferase / cobalt-factor III methyltransferase: Ferp_2277.
5. Precorrin 4 => Precorrin 5. S-Adenosyl-L-methionine + Precorrin 4 <=> S-Adenosyl-L-homocysteine + Precorrin 5 (R05181, EC 2.1.1.133). Catalysed by precorrin-4/cobalt-precorrin-4 C11-methyltransferase: Ferp_2275.
6. Precorrin 5 => Precorrin 6X. Reaction R05219. No gene is listed for this step.
7. Precorrin 6X => Precorrin 6Y. Reaction R05150. No gene is listed for this step.
8. Precorrin 6Y => Precorrin 8X. Reaction R05149. No gene is listed for this step.
9. Precorrin 8X <=> Hydrogenobyrinate (R05177, EC 5.4.99.61). Catalysed by precorrin-8X/cobalt-precorrin-8 methylmutase: Ferp_2278.
10. Hydrogenobyrinate => Hydrogenobyrinate a,c diamide. Hydrogenobyrinate + 2 L-Glutamine + 2 ATP + 2 H2O <=> Hydrogenobyrinate a,c diamide + 2 Orthophosphate + 2 L-Glutamate + 2 ADP (R05224, EC 6.3.5.9). Catalysed by cobyrinic acid a,c-diamide synthase: Ferp_1878.
11. Hydrogenobyrinate a,c diamide => Cob(II)yrinate a,c diamide. Reaction R05227. No gene is listed for this step.

[Heme biosynthesis, archaea, siroheme => heme (module M00847, partly present)]
1. Siroheme => 12,18-Didecarboxysiroheme. Reaction R12000. No gene is listed for this step.
2. 12,18-Didecarboxysiroheme <=> Fe-coproporphyrin III (R12001). Catalysed by Fe-coproporphyrin III synthase: Ferp_1386.
3. Fe-coproporphyrin III => Heme. Fe-coproporphyrin III + 2 S-Adenosyl-L-methionine <=> Heme + 2 CO2 + 2 5'-Deoxyadenosine + 2 L-Methionine (R12002, EC 1.3.98.6). Catalysed by AdoMet-dependent heme synthase: Ferp_2134.

[Further reactions]
L-Glutamate => L-Glutamyl-tRNA(Glu). tRNA(Glu) + L-Glutamate + ATP <=> L-Glutamyl-tRNA(Glu) + Diphosphate + AMP (R05578, EC 6.1.1.17). Catalysed by glutamyl-tRNA synthetase: Ferp_1501.
Cob(I)yrinate a,c diamide => Adenosyl cobyrinate a,c diamide. Cob(I)yrinate a,c diamide + ATP <=> Adenosyl cobyrinate a,c diamide + Triphosphate (R05220, EC 2.5.1.17). Catalysed by cob(I)alamin adenosyltransferase: Ferp_1753.
Protoporphyrin => Magnesium protoporphyrin. ATP + Protoporphyrin + Magnesium cation + H2O <=> ADP + Orthophosphate + Magnesium protoporphyrin + 2 H+ (R03877, EC 6.6.1.1). Catalysed by magnesium chelatase subunit I: Ferp_2363.
Fe2+ => Fe3+. Oxygen + 4 Fe2+ + 4 H+ <=> 4 Fe3+ + 2 H2O (R00078, EC 1.16.3.1). Catalysed by bacterioferritin: Ferp_2513.
Heme => Heme O. Heme + H2O + trans,trans-Farnesyl diphosphate <=> Heme O + Diphosphate (R07411, EC 2.5.1.141). Catalysed by heme o synthase: Ferp_1339.
Adenosyl cobinamide => Adenosyl cobyrinate hexaamide. Adenosyl cobyrinate hexaamide + (R)-1-Aminopropan-2-ol <=> Adenosyl cobinamide + H2O (R05226, EC 3.5.1.90). Catalysed by adenosylcobinamide hydrolase: Ferp_2081.
Cob(I)alamin => Cobamide coenzyme. ATP + Cob(I)alamin <=> Triphosphate + Cobamide coenzyme (R01492, EC 2.5.1.17). Catalysed by cob(I)alamin adenosyltransferase: Ferp_1753.
L-Threonine O-3-phosphate => D-1-Aminopropan-2-ol O-phosphate. L-Threonine O-3-phosphate <=> D-1-Aminopropan-2-ol O-phosphate + CO2 (R06530, EC 4.1.1.81). Catalysed by threonine-phosphate decarboxylase: Ferp_2528.
Cobinamide => Adenosyl cobinamide. ATP + Cobinamide <=> Triphosphate + Adenosyl cobinamide (R07268, EC 2.5.1.17). Catalysed by cob(I)alamin adenosyltransferase: Ferp_1753.
